Cardiolipin biosynthesis

Organism: Oryza sativa aus subgroup
Source: Plant Reactome R-OKA-1119260; GO: cardiolipin biosynthetic process (GO:0032049)

Inferred computationally, by protein orthology, from the curated rice pathway; names of forms and residue numbers follow that pathway's proteins.

Parent pathway: Fatty acid and lipid metabolism

Steps:

Step 1: CDP-DAG synthesis
CTP [cytosol] + PA [cytosol] => CDP-DAG [endoplasmic reticulum membrane] + PPi [cytosol]
Catalyst: Homologues of phosphatidate cytidylyltransferase [endoplasmic reticulum membrane], phosphatidate cytidylyltransferase activity (EC 2.7.7.41)
Where:
  PA = phosphatidate(2-)
  CDP-DAG = CDP-diacylglycerol(2-)
  Homologues of phosphatidate cytidylyltransferase = any of Os11t0105800-01, Os12t0105500-01
Leads on, in another pathway, to: Synthesis of phosphatidylserine (in Phospholipid biosynthesis I)

Members (2): Os11t0105800-01, Os12t0105500-01